Organism: Henriciella mobilis. Proteins placed by automatic annotation (unreviewed entries).

Sub-pathway: malonyl-CoA from acetyl-CoA
Step 1 of 1: biotin carboxylase (EC 6.3.4.14). Genes: accC (D1223_10935, A0A399RDQ3)
  N(6)-biotinyl-L-lysyl-[protein] + hydrogencarbonate + ATP = N(6)-carboxybiotinyl-L-lysyl-[protein] + ADP + phosphate + H(+) [RHEA:13501]
Step 1 of 1: acetyl-CoA carboxytransferase (EC 2.1.3.15). Genes: accA (D1223_08315, A0A399RJ87), accD (D1223_07775, A0A399RLB3)
  N(6)-carboxybiotinyl-L-lysyl-[protein] + acetyl-CoA = N(6)-biotinyl-L-lysyl-[protein] + malonyl-CoA [RHEA:54728]

Pathway: malonyl-CoA biosynthesis (lipid metabolism) in Henriciella mobilis.
